A KEGG organism pathway
Organism: Pseudomonas mandelii (Prokaryotes > Bacteria > other Gammaproteobacteria > Pseudomonas)
Projected from a reference pathway through KEGG orthologs, so not all of it need apply to this organism.

## Interactions and regulation (reference wiring, genes placed by orthology)
  Key: -> activation, -| inhibition, => induced expression, =| repressed expression, --- binding, -+- dissociation, ..> indirect effect, -/- lost interaction, ... state change.
  the complex of OU5_3867 [chpC] + OU5_3864 [pilI] + OU5_3865 [pilJ] + OU5_3866 [chpA] -> OU5_3863 [pilH]; pilH (phosphorylation)
  OU5_4064 [crp]/OU5_3263 [crp]/OU5_1949 [crp] =| OU5_5148 [flrA]
  OU5_1531 [sagS] -> OU5_5159 [hptB] (phosphorylation)
  OU5_5159 [hptB] -> OU5_5158 [hsbR] (phosphorylation)
  OU5_5158 [hsbR] -| OU5_5157 [hsbA] (phosphorylation)
  OU5_5157 [hsbA] -| OU5_5039 [flgM]
  OU5_5039 [flgM] -| OU5_5175 [fliA]
  OU5_5083 [two-component system, sensor histidine kinase] -> OU5_5159 [hptB] (phosphorylation)
  OU5_6100 [two-component system, sensor histidine kinase] -> OU5_5159 [hptB] (phosphorylation)
  OU5_4239 [ladS] -> OU5_5071 [barA]
  OU5_5071 [barA] -> OU5_0121 [uvrY]/OU5_6109 [uvrY] (phosphorylation)
  OU5_P0420 [csrA] group (OU5_P0420 [csrA], OU5_5012 [csrA], OU5_5660 [csrA], OU5_1747 [csrA]) =| OU5_3648 [ppkA] group (OU5_3648 [ppkA], OU5_3582 [stp1], OU5_3581 [impL], OU5_3579 [impJ], OU5_3565 [impB], OU5_3566 [impC], OU5_5856 [hcp], OU5_3573 [impH], OU5_3574 [vasG]); OU5_2458 [algA]/OU5_3476 [algA]/OU5_5509 [pslG]
  OU5_P0420 [csrA] group -| OU5_4833 [sadC] (indirect effect)
  the complex of OU5_2348 [wspA] + OU5_2347 [wspB]/OU5_2345 [wspD] + OU5_2344 [wspE] -> wspR; cheB1 (phosphorylation)
  cheB1 -| OU5_2348 [wspA]
  OU5_2841 [retS] -| OU5_5071 [barA]
  3',5'-Cyclic diGMP -> OU5_2710 [pelD]; OU5_2449 [alg44]
  3',5'-Cyclic diGMP -| OU5_5148 [flrA]
  3',5'-Cyclic diGMP is linked to OU5_2952 [fimW] (relation type not given)
  OU5_5148 [flrA] =| OU5_2458 [algA]/OU5_3476 [algA]/OU5_5509 [pslG]; OU5_2713 [pelA]; OU5_2712 [pelB]; OU5_2711 [pelC]; OU5_2710 [pelD]; OU5_2709 [pelE]; OU5_2708 [pelF]; OU5_2707 [pelG]

## Genes
  OU5_3865: chemotaxis sensory transducer [K02660]
  OU5_3864: CheW protein [K02659]
  OU5_3866: CheA Signal transduction histidine Kinases (STHK) [K06596]
  OU5_3867: CheW protein [K06598]
  OU5_3863: hypothetical protein [K02658]
  pilH (OU5_3862): type IV pilus response regulator Pilh [K02657]
  OU5_2961: metallophosphoesterase [K03651; EC 3.1.4.53]
  OU5_4064: cAMP-regulatory protein [K10914]
  OU5_3263: Crp/FNR family transcriptional regulator [K10914]
  OU5_1949: cyclic nucleotide-binding protein [K10914]
  OU5_5148: sigma-54 dependent transcription regulator [K10941]
  trpE (OU5_4058): anthranilate synthase component I [K01657; EC 4.1.3.27]
  OU5_4060: anthranilate synthase component II [K01658; EC 4.1.3.27]
  OU5_5071: multi-sensor hybrid histidine kinase [K07678; EC 2.7.13.3]
  OU5_4239: periplasmic sensor hybrid histidine kinase [K20971]
  OU5_2841: periplasmic sensor hybrid histidine kinase [K20972]
  OU5_0121: two component LuxR family transcriptional regulator [K07689]
  OU5_6109: LuxR family DNA-binding response regulator [K07689]
  OU5_P0420: carbon storage regulator, CsrA [K03563]
  OU5_5012: carbon storage regulator [K03563]
  OU5_5660: carbon storage regulator [K03563]
  OU5_1747: carbon storage regulator, CsrA / carbon storage regulator, CsrA [K03563]
  OU5_1531: histidine kinase [K20973; EC 2.7.13.3]
  OU5_5083: periplasmic sensor hybrid histidine kinase [K20974; EC 2.7.13.3]
  OU5_6100: sensory box histidine kinase/response regulator [K20975; EC 2.7.13.3]
  OU5_5159: Hpt domain-containing protein [K20976]
  OU5_5158: response regulator receiver domain-containing protein [K20977]
  OU5_5157: hypothetical protein [K20978]
  OU5_5039: anti-sigma-28 factor, FlgM [K02398]
  OU5_5175: flagellar biosynthesis sigma factor [K02405]
  OU5_3648: ppkA-related protein [K11912; EC 2.7.11.1]
  OU5_3582: serine/threonine phosphoprotein phosphatase [K11915; EC 3.1.3.16]
  OU5_3581: hypothetical protein [K11891]
  OU5_3579: hypothetical protein [K11893]
  OU5_3565: hypothetical protein [K11901]
  OU5_3566: hypothetical protein [K11900]
  OU5_5856: hypothetical protein [K11903]
  OU5_3573: hypothetical protein [K11895]
  OU5_3574: ClpB protein, putative [K11907]
  OU5_2348: chemotaxis sensory transducer [K13487]
  OU5_2344: CheA Signal transduction histidine Kinases (STHK) [K13490]
  OU5_2347: CheW protein [K13488]
  OU5_2345: CheW protein [K13489]
  cheB1 (OU5_2343): chemotaxis-specific methylesterase [K13491; EC 3.1.1.61]
  wspR (OU5_2342): response regulator WspR [K11444; EC 2.7.7.65]
  OU5_4833: diguanylate cyclase [K21019; EC 2.7.7.65]
  OU5_2760: diguanylate cyclase [K21021; EC 2.7.7.65]
  OU5_0945: hypothetical protein [K21021; EC 2.7.7.65]
  OU5_0604: diguanylate cyclase/phosphodiesterase [K21023; EC 2.7.7.65]
  OU5_4800: diguanylate cyclase/phosphodiesterase [K21024; EC 3.1.4.52]
  OU5_2458: mannose-1-phosphate guanylyltransferase (GDP) [K16011; EC 2.7.7.13, 5.3.1.8]
  OU5_3476: mannose-1-phosphate guanylyltransferase (GDP) [K16011; EC 2.7.7.13, 5.3.1.8]
  OU5_5509: hypothetical protein [K21000]
  OU5_2713: hypothetical protein [K21006]
  OU5_2712: hypothetical protein [K21007]
  OU5_2711: putative lipoprotein [K21008]
  OU5_2710: hypothetical protein [K21009]
  OU5_2709: hypothetical protein [K21010]
  OU5_2708: lipopolysaccharide biosynthesis protein-related protein [K21011]
  OU5_2707: hypothetical protein [K21012]
  OU5_2449: alginate biosynthesis protein Alg44 [K19291; EC 2.4.1.33]
  OU5_2952: hypothetical protein [K23127]

Name of this pathway: Biofilm formation - Pseudomonas aeruginosa - Pseudomonas mandelii
KEGG pathway pman02025
Class: Cellular Processes > Cellular community - prokaryotes
